L-homocysteine biosynthesis in Ptilonorhynchus violaceus

Class: Amino-acid biosynthesis. Proteins placed by automatic annotation (unreviewed entries).

Sub-pathway: L-homocysteine from S-adenosyl-L-homocysteine
Step 1 of 1: adenosylhomocysteinase (EC 3.13.2.1). Genes: Ahcyl2 (PTIVIO_R11683, A0A7K6BQF2), Ahcyl1 (PTIVIO_R14026, A0A7K6C677), Ahcyb (PTIVIO_R11829, A0A7K6CH97)
  S-adenosyl-L-homocysteine + H2O = L-homocysteine + adenosine [RHEA:21708]
